# Fatty acid degradation - Hydrogenophaga taeniospiralis
KEGG pathway htn00071
Organism: Hydrogenophaga taeniospiralis (Prokaryotes > Bacteria > Betaproteobacteria > Hydrogenophaga)
The steps and any description are KEGG's general ones. This genome's genes are matched to them by orthology.
Class: Metabolism > Lipid metabolism

beta-Oxidation (module M00087, complete in this genome):
1. Palmitoyl-CoA => trans-Hexadec-2-enoyl-CoA. Palmitoyl-CoA + FAD <=> trans-Hexadec-2-enoyl-CoA + FADH2 (R01279, EC 1.3.8.7, 1.3.8.8). Catalysed by acyl-CoA dehydrogenase: KI616_02475, KI616_12470, KI616_13920, KI616_21690, KI616_23280, KI616_23975, KI616_25780; long-chain-acyl-CoA dehydrogenase: KI616_10200.
2. trans-Hexadec-2-enoyl-CoA <=> (S)-3-Hydroxyhexadecanoyl-CoA. (S)-3-Hydroxyhexadecanoyl-CoA <=> trans-Hexadec-2-enoyl-CoA + H2O (R04738, EC 4.2.1.17). Catalysed by enoyl-CoA hydratase: KI616_04590; 3-hydroxyacyl-CoA dehydrogenase / enoyl-CoA hydratase / 3-hydroxybutyryl-CoA epimerase: KI616_10185.
3. (S)-3-Hydroxyhexadecanoyl-CoA <=> 3-Oxopalmitoyl-CoA. (S)-3-Hydroxyhexadecanoyl-CoA + NAD+ <=> 3-Oxopalmitoyl-CoA + NADH + H+ (R04737, EC 1.1.1.35). Catalysed by 3-hydroxyacyl-CoA dehydrogenase / enoyl-CoA hydratase / 3-hydroxybutyryl-CoA epimerase: KI616_10185; 3-hydroxyacyl-CoA dehydrogenase: KI616_20445, KI616_23550.
4. 3-Oxopalmitoyl-CoA <=> Tetradecanoyl-CoA + Acetyl-CoA. Tetradecanoyl-CoA + Acetyl-CoA <=> CoA + 3-Oxopalmitoyl-CoA (R03991, EC 2.3.1.16). Catalysed by acetyl-CoA acyltransferase: KI616_20440, KI616_21675, KI616_23545.
5. Tetradecanoyl-CoA => trans-Tetradec-2-enoyl-CoA. Tetradecanoyl-CoA + FAD <=> trans-Tetradec-2-enoyl-CoA + FADH2 (R03990, EC 1.3.8.7, 1.3.8.8). Catalysed by acyl-CoA dehydrogenase: KI616_02475, KI616_12470, KI616_13920, KI616_21690, KI616_23280, KI616_23975, KI616_25780; long-chain-acyl-CoA dehydrogenase: KI616_10200.
6. trans-Tetradec-2-enoyl-CoA <=> (S)-3-Hydroxytetradecanoyl-CoA. (S)-3-Hydroxytetradecanoyl-CoA <=> trans-Tetradec-2-enoyl-CoA + H2O (R04740, EC 4.2.1.17). Catalysed by enoyl-CoA hydratase: KI616_04590; 3-hydroxyacyl-CoA dehydrogenase / enoyl-CoA hydratase / 3-hydroxybutyryl-CoA epimerase: KI616_10185.
7. (S)-3-Hydroxytetradecanoyl-CoA <=> 3-Oxotetradecanoyl-CoA. (S)-3-Hydroxytetradecanoyl-CoA + NAD+ <=> 3-Oxotetradecanoyl-CoA + NADH (R04739, EC 1.1.1.35). Catalysed by 3-hydroxyacyl-CoA dehydrogenase / enoyl-CoA hydratase / 3-hydroxybutyryl-CoA epimerase: KI616_10185; 3-hydroxyacyl-CoA dehydrogenase: KI616_20445, KI616_23550.
8. 3-Oxotetradecanoyl-CoA <=> Lauroyl-CoA + Acetyl-CoA. Lauroyl-CoA + Acetyl-CoA <=> CoA + 3-Oxotetradecanoyl-CoA (R03858, EC 2.3.1.16). Catalysed by acetyl-CoA acyltransferase: KI616_20440, KI616_21675, KI616_23545.
9. Lauroyl-CoA => 2-trans-Dodecenoyl-CoA. Lauroyl-CoA + FAD <=> 2-trans-Dodecenoyl-CoA + FADH2 (R03857, EC 1.3.8.7, 1.3.8.8). Catalysed by acyl-CoA dehydrogenase: KI616_02475, KI616_12470, KI616_13920, KI616_21690, KI616_23280, KI616_23975, KI616_25780; long-chain-acyl-CoA dehydrogenase: KI616_10200.
10. 2-trans-Dodecenoyl-CoA <=> (S)-3-Hydroxydodecanoyl-CoA. (S)-3-Hydroxydodecanoyl-CoA <=> 2-trans-Dodecenoyl-CoA + H2O (R04170, EC 4.2.1.17). Catalysed by enoyl-CoA hydratase: KI616_04590; 3-hydroxyacyl-CoA dehydrogenase / enoyl-CoA hydratase / 3-hydroxybutyryl-CoA epimerase: KI616_10185.
11. (S)-3-Hydroxydodecanoyl-CoA <=> 3-Oxododecanoyl-CoA. (S)-3-Hydroxydodecanoyl-CoA + NAD+ <=> 3-Oxododecanoyl-CoA + NADH + H+ (R04741, EC 1.1.1.35). Catalysed by 3-hydroxyacyl-CoA dehydrogenase / enoyl-CoA hydratase / 3-hydroxybutyryl-CoA epimerase: KI616_10185; 3-hydroxyacyl-CoA dehydrogenase: KI616_20445, KI616_23550.
12. 3-Oxododecanoyl-CoA <=> Decanoyl-CoA + Acetyl-CoA. Decanoyl-CoA + Acetyl-CoA <=> CoA + 3-Oxododecanoyl-CoA (R04742, EC 2.3.1.16). Catalysed by acetyl-CoA acyltransferase: KI616_20440, KI616_21675, KI616_23545.
13. Decanoyl-CoA => trans-Dec-2-enoyl-CoA. Decanoyl-CoA + FAD <=> trans-Dec-2-enoyl-CoA + FADH2 (R04754, EC 1.3.8.7, 1.3.8.8). Catalysed by acyl-CoA dehydrogenase: KI616_02475, KI616_12470, KI616_13920, KI616_21690, KI616_23280, KI616_23975, KI616_25780; long-chain-acyl-CoA dehydrogenase: KI616_10200.
14. trans-Dec-2-enoyl-CoA <=> (S)-Hydroxydecanoyl-CoA. (S)-Hydroxydecanoyl-CoA <=> trans-Dec-2-enoyl-CoA + H2O (R04744, EC 4.2.1.17). Catalysed by enoyl-CoA hydratase: KI616_04590; 3-hydroxyacyl-CoA dehydrogenase / enoyl-CoA hydratase / 3-hydroxybutyryl-CoA epimerase: KI616_10185.
15. (S)-Hydroxydecanoyl-CoA <=> 3-Oxodecanoyl-CoA. (S)-Hydroxydecanoyl-CoA + NAD+ <=> 3-Oxodecanoyl-CoA + NADH + H+ (R04743, EC 1.1.1.35). Catalysed by 3-hydroxyacyl-CoA dehydrogenase: KI616_20445, KI616_23550.
16. 3-Oxodecanoyl-CoA <=> Octanoyl-CoA + Acetyl-CoA. Octanoyl-CoA + Acetyl-CoA <=> CoA + 3-Oxodecanoyl-CoA (R03778, EC 2.3.1.16). Catalysed by acetyl-CoA acyltransferase: KI616_20440, KI616_21675, KI616_23545.
17. Octanoyl-CoA => trans-Oct-2-enoyl-CoA. Octanoyl-CoA + FAD <=> trans-Oct-2-enoyl-CoA + FADH2 (R03777, EC 1.3.8.7, 1.3.8.8). Catalysed by acyl-CoA dehydrogenase: KI616_02475, KI616_12470, KI616_13920, KI616_21690, KI616_23280, KI616_23975, KI616_25780; long-chain-acyl-CoA dehydrogenase: KI616_10200.
18. trans-Oct-2-enoyl-CoA <=> (S)-3-Hydroxyoctanoyl-CoA. (S)-3-Hydroxyoctanoyl-CoA <=> trans-Oct-2-enoyl-CoA + H2O (R04746, EC 4.2.1.17). Catalysed by enoyl-CoA hydratase: KI616_04590; 3-hydroxyacyl-CoA dehydrogenase / enoyl-CoA hydratase / 3-hydroxybutyryl-CoA epimerase: KI616_10185.
19. (S)-3-Hydroxyoctanoyl-CoA <=> 3-Oxooctanoyl-CoA. (S)-3-Hydroxyoctanoyl-CoA + NAD+ <=> 3-Oxooctanoyl-CoA + NADH + H+ (R04745, EC 1.1.1.35). Catalysed by 3-hydroxyacyl-CoA dehydrogenase / enoyl-CoA hydratase / 3-hydroxybutyryl-CoA epimerase: KI616_10185; 3-hydroxyacyl-CoA dehydrogenase: KI616_20445, KI616_23550.
20. 3-Oxooctanoyl-CoA <=> Hexanoyl-CoA + Acetyl-CoA. Hexanoyl-CoA + Acetyl-CoA <=> CoA + 3-Oxooctanoyl-CoA (R04747, EC 2.3.1.16). Catalysed by acetyl-CoA acyltransferase: KI616_20440, KI616_21675, KI616_23545.
21. Hexanoyl-CoA => trans-Hex-2-enoyl-CoA. Hexanoyl-CoA + FAD <=> trans-Hex-2-enoyl-CoA + FADH2 (R04751, EC 1.3.8.1, 1.3.8.7, 1.3.8.8). Catalysed by butyryl-CoA dehydrogenase: KI616_03835; acyl-CoA dehydrogenase: KI616_02475, KI616_12470, KI616_13920, KI616_21690, KI616_23280, KI616_23975, KI616_25780; long-chain-acyl-CoA dehydrogenase: KI616_10200.
22. trans-Hex-2-enoyl-CoA <=> (S)-Hydroxyhexanoyl-CoA. (S)-Hydroxyhexanoyl-CoA <=> trans-Hex-2-enoyl-CoA + H2O (R04749, EC 4.2.1.17). Catalysed by enoyl-CoA hydratase: KI616_04590; 3-hydroxyacyl-CoA dehydrogenase / enoyl-CoA hydratase / 3-hydroxybutyryl-CoA epimerase: KI616_10185.
23. (S)-Hydroxyhexanoyl-CoA <=> 3-Oxohexanoyl-CoA. (S)-Hydroxyhexanoyl-CoA + NAD+ <=> 3-Oxohexanoyl-CoA + NADH + H+ (R04748, EC 1.1.1.35). Catalysed by 3-hydroxyacyl-CoA dehydrogenase / enoyl-CoA hydratase / 3-hydroxybutyryl-CoA epimerase: KI616_10185; 3-hydroxyacyl-CoA dehydrogenase: KI616_20445, KI616_23550.
24. 3-Oxohexanoyl-CoA <=> Butanoyl-CoA + Acetyl-CoA. Acetyl-CoA + Butanoyl-CoA <=> CoA + 3-Oxohexanoyl-CoA (R01177, EC 2.3.1.16, 2.3.1.9). Catalysed by acetyl-CoA C-acetyltransferase: KI616_03820, KI616_10190, KI616_14195, KI616_17420, KI616_18255, KI616_20440; acetyl-CoA acyltransferase: KI616_20440, KI616_21675, KI616_23545.
25. Butanoyl-CoA => Crotonoyl-CoA. Butanoyl-CoA + FAD <=> FADH2 + Crotonoyl-CoA (R01175, EC 1.3.8.1, 1.3.8.7). Catalysed by butyryl-CoA dehydrogenase: KI616_03835; acyl-CoA dehydrogenase: KI616_02475, KI616_12470, KI616_13920, KI616_21690, KI616_23280, KI616_23975, KI616_25780.
26. Crotonoyl-CoA <=> (S)-3-Hydroxybutanoyl-CoA. (S)-3-Hydroxybutanoyl-CoA <=> Crotonoyl-CoA + H2O (R03026, EC 4.2.1.17). Catalysed by enoyl-CoA hydratase: KI616_04590; 3-hydroxyacyl-CoA dehydrogenase / enoyl-CoA hydratase / 3-hydroxybutyryl-CoA epimerase: KI616_10185.
27. (S)-3-Hydroxybutanoyl-CoA <=> Acetoacetyl-CoA. (S)-3-Hydroxybutanoyl-CoA + NAD+ <=> Acetoacetyl-CoA + NADH + H+ (R01975, EC 1.1.1.35). Catalysed by 3-hydroxyacyl-CoA dehydrogenase / enoyl-CoA hydratase / 3-hydroxybutyryl-CoA epimerase: KI616_10185; 3-hydroxyacyl-CoA dehydrogenase: KI616_20445, KI616_23550.
28. Acetoacetyl-CoA <=> Acetyl-CoA. 2 Acetyl-CoA <=> CoA + Acetoacetyl-CoA (R00238, EC 2.3.1.16, 2.3.1.9). Catalysed by acetyl-CoA C-acetyltransferase: KI616_03820, KI616_10190, KI616_14195, KI616_17420, KI616_18255, KI616_20440; acetyl-CoA acyltransferase: KI616_20440, KI616_21675, KI616_23545.

Further reactions:
Hexadecanoic acid <=> Palmitoyl-CoA. ATP + Hexadecanoic acid + CoA <=> AMP + Palmitoyl-CoA + Diphosphate (R01280, EC 6.2.1.3). Catalysed by long-chain-fatty-acid---CoA ligase: KI616_03725, KI616_21310, KI616_21620, KI616_22580, KI616_23235, KI616_23905, KI616_24835.
(S)-3-Hydroxybutanoyl-CoA <=> (R)-3-Hydroxybutanoyl-CoA (R03276, EC 5.1.2.3). Catalysed by 3-hydroxyacyl-CoA dehydrogenase / enoyl-CoA hydratase / 3-hydroxybutyryl-CoA epimerase: KI616_10185.
Glutaryl-CoA => Crotonoyl-CoA. Glutaryl-CoA + FAD <=> FADH2 + Crotonoyl-CoA + CO2 (R02487, EC 1.3.8.6). Catalysed by glutaryl-CoA dehydrogenase: KI616_08465.
Primary alcohol <=> Aldehyde. Primary alcohol + NAD+ <=> Aldehyde + NADH + H+ (R00623, EC 1.1.1.1). Catalysed by S-(hydroxymethyl)glutathione dehydrogenase / alcohol dehydrogenase: KI616_21340; alcohol dehydrogenase, propanol-preferring: KI616_18670.
Aldehyde <=> Fatty acid. Aldehyde + NAD+ + H2O <=> Fatty acid + NADH + H+ (R00631, EC 1.2.1.3). Catalysed by aldehyde dehydrogenase (NAD+): KI616_13900.
Oxidized rubredoxin => Reduced rubredoxin. 2 Reduced rubredoxin + NAD+ + H+ <=> 2 Oxidized rubredoxin + NADH (R02000, EC 1.18.1.1, 1.18.1.3). Catalysed by 3-phenylpropionate/trans-cinnamate dioxygenase ferredoxin reductase component: KI616_18065; rubredoxin---NAD+ reductase: KI616_01040.

Modules complete in this genome:
beta-Oxidation, acyl-CoA synthesis (M00086)
beta-Oxidation (M00087)
